Lysine biosynthesis VI

Organism: Corchorus capsularis
Source: Plant Reactome R-CCP-1119419; GO: obsolete L-lysine biosynthetic process via diaminopimelate (GO:0009089)

Inferred computationally, by protein orthology, from the curated rice pathway; names of forms and residue numbers follow that pathway's proteins.

Part of: Amino acid biosynthesis

Steps (the source gives no order; links and order are inferred where one step's product is used by another):

Reaction 1: aspartate kinase plastidic
L-Asp + ATP → 4-Phospho-L-aspartate + ADP
Compartment: plastid stroma
Catalysed by: aspartate kinase, aspartate kinase activity (EC 2.7.2.4)
Where:
  L-Asp = L-aspartate(1-)
  4-Phospho-L-aspartate = 4-phospho-L-aspartic acid
  aspartate kinase = any of Homologues of aspartokinase (LOC_OS03G63330.1), CCACVL1_08006
  Homologues of aspartokinase (LOC_OS03G63330.1) = any of CCACVL1_10119, CCACVL1_08202
Next: step 2

Reaction 2: aspartate-semialdehyde dehydrogenase plastidic
4-Phospho-L-aspartate + NADPH + H+ → L-Aspartate 4-semialdehyde + NADP+ + Pi
Compartment: plastid stroma
Catalysed by: CCACVL1_07841, aspartate-semialdehyde dehydrogenase (NADP+) activity (EC 1.2.1.11)
Where:
  L-Aspartate 4-semialdehyde = L-aspartic 4-semialdehyde
Follows, from another pathway: aspartate kinase (in Homoserine biosynthesis)
Next: step 3

Reaction 3: dihydrodipicolinate synthase plastidic
L-Aspartate 4-semialdehyde + PYR → 2,3-Dihydrodipicolinate + 2 H2O
Compartment: plastid stroma
Catalysed by: CCACVL1_14266, amine-lyase activity (EC 4.3.3)
Where:
  PYR = pyruvate
  2,3-Dihydrodipicolinate = (S)-2,3-dihydrodipicolinic acid
Next: step 4

Reaction 4: dihydrodipicolinate reductase plastidic
2,3-Dihydrodipicolinate + H+ + NAD(P)H → L-2,3,4,5-Tetrahydrodipicolinate + NAD(P)+
Compartment: plastid stroma
Catalysed by: dihydrodipicolinate reductase, 4-hydroxy-tetrahydrodipicolinate reductase activity (EC 1.17.1.8)
Where:
  NAD(P)H = any of NADH, NADPH
  L-2,3,4,5-Tetrahydrodipicolinate = (S)-2,3,4,5-tetrahydrodipicolinate(2-)
  NAD(P)+ = any of NAD+, NADP+
  dihydrodipicolinate reductase = any of CCACVL1_10854, CCACVL1_09873
Follows, from another pathway: dihydrodipicolinate synthase (in Lysine biosynthesis I)
Next: step 5

Reaction 5: diaminopimelate aminotransferase plastidic
L-2,3,4,5-Tetrahydrodipicolinate + L-Glu + H2O → LL-2,6-Diaminopimelate + 2OG
Compartment: plastid stroma
Catalysed by: diaminopimelate aminotransferase, transaminase activity (EC 2.6.1)
Where:
  L-Glu = L-glutamate(1-)
  LL-2,6-Diaminopimelate = LL-2,6-diaminopimelic acid
  2OG = 2-oxoglutarate(2-)
  diaminopimelate aminotransferase = any of Homologues of Aminotransferase (LOC_Os03g09910), CCACVL1_16227
  Homologues of Aminotransferase (LOC_Os03g09910) = any of CCACVL1_10016, CCACVL1_20057
Follows, from another pathway: dihydrodipicolinate reductase (in Lysine biosynthesis I)

Reaction 6: diaminopimelate decarboxylase plastidic
H+ + meso-diaminopimelate → CO2 + L-Lys
Compartment: plastid stroma
Catalysed by: CCACVL1_16805, diaminopimelate decarboxylase activity (EC 4.1.1.20)
Where:
  meso-diaminopimelate = meso-2,6-diaminopimelic acid
  L-Lys = L-lysinium(1+)

Genes (11): CCACVL1_07841, CCACVL1_08006, CCACVL1_08202, CCACVL1_09873, CCACVL1_10016, CCACVL1_10119, CCACVL1_10854, CCACVL1_14266, CCACVL1_16227, CCACVL1_16805, CCACVL1_20057